Propanoate degradation in Arcanobacterium haemolyticum DSM 20595

Class: Organic acid metabolism. Proteins placed by automatic annotation (unreviewed entries).

Member: aconitate hydratase (EC 4.2.1.3). Genes: Arch_0796 (D7BNM4)
  citrate = D-threo-isocitrate [RHEA:10336]
